Pectin degradation in Pedobacter changchengzhani

Class: Glycan metabolism. Proteins placed by automatic annotation (unreviewed entries).

Sub-pathway: 2-dehydro-3-deoxy-D-gluconate from pectin
Step 4 of 5: 5-dehydro-4-deoxy-D-glucuronate isomerase (EC 5.3.1.17). Genes: kduI (EZJ43_14760, A0A4R5MHW8)
  5-dehydro-4-deoxy-D-glucuronate = 3-deoxy-D-glycero-2,5-hexodiulosonate [RHEA:23896]
